EMBL GEMs Polaribacter reichenbachii 6Alg 8T: Nitrogen metabolism
Organism: Polaribacter reichenbachii 6Alg 8T
5 reactions and 3 genes.
The model file names no subsystems; reactions are grouped by the subsystem or pathway that their identifiers have in BiGG, VMH, KEGG or MetaCyc, so a group may be only a fragment of its pathway.

reaction | equation | compartment | EC | gene rule | PMID
GLYCL_2: GLYCL 2 | CO2 + 5,10-Methylenetetrahydrofolate + NADH + Ammonium -> Glycine + NAD+ + 5,6,7,8-Tetrahydrofolate | cytosol | 2.1.2.10 | WP_068360155.1 | -
H2CO3D: Carboxylic acid dissociation | CO2 + H2O <-> Carbonic acid | cytosol | - | WP_068360839.1 | -
NAR_syn: Ferredoxin-nitrate reductase | 2 H+ + Nitrate + 2 Reduced ferredoxin -> H2O + Nitrite + 2 Oxidized ferredoxin | cytosol | 1.7.7.2 | WP_068363865.1 | -
NTRIR3pp: Nitrite Reductase (Ubiquinole-8, periplasm) | 3 Ubiquinol-8 [cytosol] + 2 H+ [periplasm] + Nitrite [periplasm] -> 3 Ubiquinone-8 [cytosol] + 2 H2O [periplasm] + Ammonium [periplasm] | several | - | - | -
NTRIR4pp: Nitrite Reductase (Menaquinole-8, periplasm) | 3 Menaquinol 8 [cytosol] + 2 H+ [periplasm] + Nitrite [periplasm] -> 3 Menaquinone 8 [cytosol] + 2 H2O [periplasm] + Ammonium [periplasm] | several | - | - | -

Genes: WP_068360155.1, WP_068360839.1, WP_068363865.1